UDP-N-acetyl-alpha-D-glucosamine biosynthesis in Sulfurimonas hongkongensis

Class: Nucleotide-sugar biosynthesis. Proteins placed by automatic annotation (unreviewed entries).

Sub-pathway: UDP-N-acetyl-alpha-D-glucosamine from N-acetyl-alpha-D-glucosamine 1-phosphate
Step 1 of 1: UDP-N-acetylglucosamine diphosphorylase (EC 2.7.7.23); glucosamine-1-phosphate N-acetyltransferase (EC 2.3.1.157). Genes: glmU (M947_01620, T0JHD2)
  N-acetyl-alpha-D-glucosamine 1-phosphate + UTP + H(+) = UDP-N-acetyl-alpha-D-glucosamine + diphosphate [RHEA:13509]
  alpha-D-glucosamine 1-phosphate + acetyl-CoA = N-acetyl-alpha-D-glucosamine 1-phosphate + CoA + H(+) [RHEA:13725]
